Organism: Brassica oleracea var. capitata
Source: Boleracea_capitataCyc enzyme list, placed on PMN pathways by enzyme name (computationally predicted pathway/genome database)

Reactions in order:
1. oxaloacetate + L-glutamate <=> L-aspartate + 2-oxoglutarate (EC 2.6.1.1)
   enzyme: aspartate transaminase, encoded by Bol045837, Bol008287, Bol033385, Bol035125, Bol035895, Bol007100, Bol024711, Bol033662, Bol033758, Bol017360, Bol017945
2. L-aspartate + ATP => L-aspartyl-4-phosphate + ADP (EC 2.7.2.4)
   enzyme: aspartate kinase, encoded by Bol017812, Bol034268, Bol043446, Bol018233
3. L-aspartyl-4-phosphate + NADPH + H+ <=> L-aspartate 4-semialdehyde + phosphate + NADP+ (EC 1.2.1.11)
   enzyme: aspartate-semialdehyde dehydrogenase, encoded by Bol029227, Bol031522, Bol038077
4. L-aspartate 4-semialdehyde + NAD(P)H + H+ => L-homoserine + NAD(P)+ (EC 1.1.1.3)
   enzyme: homoserine dehydrogenase, encoded by Bol017812, Bol035768
5. L-homoserine + ATP => H+ + O-phospho-L-homoserine + ADP (EC 2.7.1.39)
   enzyme: homoserine kinase, encoded by Bol017690, Bol023854
6. O-phospho-L-homoserine + H2O => phosphate + L-threonine (EC 4.2.3.1)
   enzyme: threonine synthase, encoded by Bol013019, Bol034853, Bol027737, Bol020943

Genes (25): Bol045837, Bol008287, Bol033385, Bol035125, Bol035895, Bol007100, Bol024711, Bol033662, Bol033758, Bol017360, Bol017945, Bol017812, Bol034268, Bol043446, Bol018233, Bol029227, Bol031522, Bol038077, Bol035768, Bol017690, Bol023854, Bol013019, Bol034853, Bol027737, Bol020943

This is the pathway superpathway of L-threonine biosynthesis

Identifier: THRESYN-PWY
Pathway class: L-threonine Biosynthesis
Sub-pathways: L-aspartate biosynthesis; L-threonine biosynthesis; L-homoserine biosynthesis
Evidence in the reference record: computational

Summary (from the reference record of this pathway):
In AraCyc: The gene(s) encoding for the enzymes involved in threonine biosynthesis in Arabidopsis thaliana and other plants have been cloned followed by subsequent enzyme purification and identification of their functions [PMID 009501134] [PMID 9636674] [PMID 10429206]. The computational assignments of enzymes and genes to the pathway remain to be validated. In the meantime, more information on curated enzymes from other species can be obtained by clicking on the unification link for this pathway in MetaCyc (see below).
